Organism: Populus trichocarpa
Source: PlantGSEA

Genes (2):
- Potri.006G266100
- Potri.018G017000

Set: KEGG_UBIQUITIN_CARBOXYL-TERMINAL_HYDROLASE_22/27/51
ubiquitin carboxyl-terminal hydrolase 22/27/51
